Protein biosynthesis > aminoacyl-tRNA synthetase activities > valine-tRNA ligase
Galdieria sulphuraria, MapMan bin assignment (Mercator4 X4, Ensembl Plants 39)

Identifier: 17.2.22
Parent bin: Protein biosynthesis > aminoacyl-tRNA synthetase activities

Genes assigned to this bin (2):
- Gasu_07730 (valyl-tRNA synthetase)
- Gasu_53870 (valyl-tRNA synthetase)
